CMP-3-deoxy-D-manno-octulosonate biosynthesis in Achromobacter pulmonis

Class: Nucleotide-sugar biosynthesis. Proteins placed by automatic annotation (unreviewed entries).

Sub-pathway: CMP-3-deoxy-D-manno-octulosonate from 3-deoxy-D-manno-octulosonate and CTP
Step 1 of 1: 3-deoxy-manno-octulosonate cytidylyltransferase (EC 2.7.7.38). Genes: kdsB (C1I89_07630, A0A2N8KKY4), kdsB (C1I89_02865, A0A2N8KR37), kdsB (LMG26788_01822, A0A6S7CJE8)
  3-deoxy-alpha-D-manno-oct-2-ulosonate + CTP = CMP-3-deoxy-beta-D-manno-octulosonate + diphosphate [RHEA:23448]
